Pyridoxal 5'-phosphate salvage in Ancylomarina euxina

Class: Cofactor metabolism. Proteins placed by automatic annotation (unreviewed entries).

Sub-pathway: pyridoxal 5'-phosphate from pyridoxine 5'-phosphate
Step 1 of 1: pyridoxal 5'-phosphate synthase (EC 1.4.3.5). Genes: pdxH (DWB61_08770, A0A425Y1Y6)
  pyridoxine 5'-phosphate + O2 = pyridoxal 5'-phosphate + H2O2 [RHEA:15149]
  pyridoxamine 5'-phosphate + O2 + H2O = pyridoxal 5'-phosphate + H2O2 + NH4(+) [RHEA:15817]
